Phaseic acid biosynthesis

Organism: Theobroma cacao
Source: Plant Reactome R-TCA-1119609; GO: phaseic acid biosynthetic process (GO:0010379)

Inferred computationally, by protein orthology, from the curated rice pathway; names of forms and residue numbers follow that pathway's proteins.

Parent pathway: Secondary metabolism

Steps:

Step 1. (+)-abscisic acid 8'-hydroxylase
Inputs: ABA + NADPH + H+ + O2
Outputs: 8'-hydroxyabscisate + NADP+ + H2O
Location: cytosol
Catalysed by: TCM_016702, (+)-abscisic acid 8'-hydroxylase activity (EC 1.14.14.137)
Where:
  ABA = (+)-abscisate

Participating genes (1): TCM_016702